# Glycine, serine and threonine metabolism - Myxococcus sp. MxC21-1
KEGG pathway myx00260
Organism: Myxococcus sp. MxC21-1 (Prokaryotes > Bacteria > Myxococcota > Myxococcus)
Projected from a reference pathway through KEGG orthologs, so not all of it need apply to this organism.
Class: Metabolism > Amino acid metabolism

Serine is derived from 3-phospho-D-glycerate, an intermediate of glycolysis, and glycine is derived from serine. Threonine is an essential amino acid, which animals cannot synthesize. In bacteria and plants, threonine is derived from aspartate.

## Glycine cleavage system (module M00621, complete in this genome)
Step 1: Glycine + Lipoylprotein <=> [Protein]-S8-aminomethyldihydrolipoyllysine + CO2 (R03425, EC 1.4.4.2). Catalysed by glycine cleavage system P protein (glycine dehydrogenase): gcvP (QEG98_16285).
Step 2: [Protein]-S8-aminomethyldihydrolipoyllysine + Tetrahydrofolate <=> Dihydrolipoylprotein + 5,10-Methylenetetrahydrofolate + Ammonia (R04125, EC 2.1.2.10). Catalysed by glycine cleavage system T protein (aminomethyltransferase): gcvT (QEG98_16275).
Step 3: Dihydrolipoylprotein => Lipoylprotein. Dihydrolipoylprotein + NAD+ <=> Lipoylprotein + NADH + H+ (R03815, EC 1.8.1.4). Catalysed by dihydrolipoyl dehydrogenase: lpdA (QEG98_22530).
Step 4: From the substrate of step 2: Glycine + Tetrahydrofolate => Ammonia + 5,10-Methylenetetrahydrofolate. Glycine + Tetrahydrofolate + NAD+ <=> 5,10-Methylenetetrahydrofolate + Ammonia + CO2 + NADH + H+ (R01221, EC 1.4.1.27). Catalysed by glycine cleavage system P protein (glycine dehydrogenase): gcvP; dihydrolipoyl dehydrogenase: lpdA; glycine cleavage system T protein (aminomethyltransferase): gcvT; glycine cleavage system H protein: gcvH (QEG98_16280).

## Cysteine biosynthesis, homocysteine + serine => cysteine (module M00338, complete in this genome)
Step 1: L-Serine + L-Homocysteine => L-Cystathionine. L-Serine + L-Homocysteine <=> L-Cystathionine + H2O (R01290, EC 4.2.1.22). Catalysed by cystathionine beta-synthase: QEG98_10935.
Step 2: L-Cystathionine <=> L-Cysteine. L-Cystathionine + H2O <=> L-Cysteine + Ammonia + 2-Oxobutanoate (R01001, EC 4.4.1.1). Catalysed by cystathionine gamma-lyase: QEG98_10910.

## Threonine biosynthesis, aspartate => homoserine => threonine (module M00018, partly present)
Step 1: L-Aspartate => 4-Phospho-L-aspartate. ATP + L-Aspartate <=> ADP + 4-Phospho-L-aspartate (R00480, EC 2.7.2.4). Catalysed by aspartate kinase: QEG98_18550, QEG98_26475.
Step 2: 4-Phospho-L-aspartate => L-Aspartate 4-semialdehyde. L-Aspartate 4-semialdehyde + Orthophosphate + NADP+ <=> 4-Phospho-L-aspartate + NADPH + H+ (R02291, EC 1.2.1.11). Catalysed by aspartate-semialdehyde dehydrogenase: QEG98_13560, asd (QEG98_16325).
Step 3: L-Aspartate 4-semialdehyde <=> L-Homoserine. Reaction R01773 or R01775. No gene is listed for this step.
Step 4: L-Homoserine => O-Phospho-L-homoserine. ATP + L-Homoserine <=> ADP + O-Phospho-L-homoserine (R01771, EC 2.7.1.39). Catalysed by homoserine kinase type II: QEG98_13345.
Step 5: O-Phospho-L-homoserine => L-Threonine. O-Phospho-L-homoserine + H2O <=> L-Threonine + Orthophosphate (R01466, EC 4.2.3.1). Catalysed by threonine synthase: thrC (QEG98_18260).

## Serine biosynthesis, glycerate-3P => serine (module M00020, partly present)
Step 1: 3-Phospho-D-glycerate <=> 3-Phosphonooxypyruvate. 3-Phospho-D-glycerate + NAD+ <=> 3-Phosphonooxypyruvate + NADH + H+ (R01513, EC 1.1.1.95). Catalysed by D-3-phosphoglycerate dehydrogenase / 2-oxoglutarate reductase: serA (QEG98_35505).
Step 2: 3-Phosphonooxypyruvate <=> O-Phospho-L-serine. O-Phospho-L-serine + 2-Oxoglutarate <=> 3-Phosphonooxypyruvate + L-Glutamate (R04173, EC 2.6.1.52). Catalysed by phosphoserine aminotransferase: serC (QEG98_26850).
Step 3: O-Phospho-L-serine => L-Serine. Reaction R00582. No gene is listed for this step.

## Further reactions
  Glycine <=> L-Serine. 5,10-Methylenetetrahydrofolate + Glycine + H2O <=> Tetrahydrofolate + L-Serine (R00945, EC 2.1.2.1). Catalysed by glycine hydroxymethyltransferase: QEG98_24795.
  L-Serine => Pyruvate. L-Serine <=> Pyruvate + Ammonia (R00220, EC 4.3.1.17, 4.3.1.19). Catalysed by L-serine dehydratase: QEG98_34685; threonine dehydratase: ilvA (QEG98_32280); L-serine/L-threonine ammonia-lyase: QEG98_34590.
  L-2,4-Diaminobutanoate => 1,3-Diaminopropane. L-2,4-Diaminobutanoate <=> 1,3-Diaminopropane + CO2 (R07650, EC 4.1.1.86). Catalysed by L-2,4-diaminobutyrate decarboxylase: QEG98_37885.
  Glycine <=> L-2-Amino-3-oxobutanoic acid. Acetyl-CoA + Glycine <=> CoA + L-2-Amino-3-oxobutanoic acid (R00371, EC 2.3.1.29). Catalysed by glycine C-acetyltransferase: QEG98_04850, QEG98_13620.
  L-Allothreonine => L-2-Amino-3-oxobutanoic acid. L-Allothreonine + NADP+ <=> L-2-Amino-3-oxobutanoic acid + NADPH + H+ (R10851, EC 1.1.1.381). Catalysed by 3-hydroxy acid dehydrogenase / malonic semialdehyde reductase: QEG98_38400.
  L-Threonine => 2-Oxobutanoate. L-Threonine <=> 2-Oxobutanoate + Ammonia (R00996, EC 4.3.1.19). Catalysed by threonine dehydratase: ilvA; L-serine/L-threonine ammonia-lyase: QEG98_34590.
  L-Serine => L-Cysteine. L-Serine + Hydrogen sulfide <=> L-Cysteine + H2O (R00891, EC 4.2.1.22). Catalysed by cystathionine beta-synthase: QEG98_10935.
  L-Serine => Phosphatidylserine. CDP-diacylglycerol + L-Serine <=> CMP + Phosphatidylserine (R01800, EC 2.7.8.8). Catalysed by CDP-diacylglycerol---serine O-phosphatidyltransferase: QEG98_15535.
  L-Serine => L-Tryptophan. L-Serine + Indoleglycerol phosphate <=> L-Tryptophan + D-Glyceraldehyde 3-phosphate + H2O (R02722, EC 4.2.1.20). Catalysed by tryptophan synthase alpha chain: trpA (QEG98_33340).
  2-Phospho-D-glycerate <=> 3-Phospho-D-glycerate (R01518, EC 5.4.2.11, 5.4.2.12). Catalysed by 2,3-bisphosphoglycerate-dependent phosphoglycerate mutase: QEG98_30350; 2,3-bisphosphoglycerate-independent phosphoglycerate mutase: gpmI (QEG98_06935); 2,3-bisphosphoglycerate-dependent phosphoglycerate mutase: QEG98_13625.

## Compounds on the reference map, across all species
CO2; Ammonia; Pyruvate; Glycine; Glyoxylate; L-Aspartate; L-Serine; L-Tryptophan; L-Cysteine; Tetrahydrofolate; 2-Oxobutanoate; Choline; 5,10-Methylenetetrahydrofolate; Hydroxypyruvate; L-Threonine; 3-Phospho-D-glycerate; Sarcosine; D-Glycerate; L-Homoserine; Creatine; 5-Aminolevulinate; L-Aspartate 4-semialdehyde; Methylglyoxal; Betaine aldehyde; Guanidinoacetate; 2-Phospho-D-glycerate; Betaine; D-Serine; 1,3-Diaminopropane; O-Phospho-L-serine; N,N-Dimethylglycine; O-Phospho-L-homoserine; [Protein]-S8-aminomethyldihydrolipoyllysine; Aminoacetone; Lipoylprotein; L-Cystathionine; Phosphatidylserine; Dihydrolipoylprotein; 4-Phospho-L-aspartate; (R)-1-Aminopropan-2-ol; 3-Phosphonooxypyruvate; L-2,4-Diaminobutanoate; L-2-Amino-3-oxobutanoic acid; L-Allothreonine; Ectoine; N(gamma)-Acetyldiaminobutyrate; 5-Hydroxyectoine; N(alpha)-Acetyl-L-2,4-diaminobutyrate

## Modules complete in this genome
  Cysteine biosynthesis, homocysteine + serine => cysteine (M00338)
  Glycine cleavage system (M00621)

## Related pathways
  Glycolysis / Gluconeogenesis; Citrate cycle (TCA cycle); Purine metabolism; Alanine, aspartate and glutamate metabolism; Cysteine and methionine metabolism; Valine, leucine and isoleucine biosynthesis; Lysine biosynthesis; Arginine and proline metabolism; Cyanoamino acid metabolism; D-Amino acid metabolism; Glycerophospholipid metabolism; Sphingolipid metabolism; Pyruvate metabolism; Glyoxylate and dicarboxylate metabolism; Propanoate metabolism; Methane metabolism; Porphyrin metabolism; Sulfur metabolism
